Organism: [Bacillus] selenitireducens MLS10. Proteins placed by automatic annotation (unreviewed entries).

Sub-pathway: UDP from UMP (UMPK route)
Step 1 of 1: UMP kinase (EC 2.7.4.22). Genes: pyrH (Bsel_1776, D6XTZ7)
  UMP + ATP = UDP + ADP [RHEA:24400]

Sub-pathway: CTP from UDP
Step 2 of 2: CTP synthase (glutamine hydrolyzing) (EC 6.3.4.2). Genes: pyrG (Bsel_3184, D6Y0U8)
  UTP + L-glutamine + ATP + H2O = CTP + L-glutamate + ADP + phosphate + 2 H(+) [RHEA:26426]
  UTP + NH4(+) + ATP = CTP + ADP + phosphate + 2 H(+) [RHEA:16597]
  L-glutamine + H2O = L-glutamate + NH4(+) [RHEA:15889]

Pathway: CTP biosynthesis via de novo pathway (pyrimidine metabolism) in [Bacillus] selenitireducens MLS10.
